Solute transport > carrier-mediated transport > IT superfamily > DASS family > di-/tricarboxylate transporter (TDT)
Asparagus officinalis, MapMan bin assignment (PLAZA 5.0)

Identifier: 24.2.7.1.1
Parent bin: Solute transport > carrier-mediated transport > IT superfamily > DASS family

Genes assigned to this bin (1):
- evm.TU.AsparagusV1_04.965.V1.1
